L-serine biosynthesis in Xylanimonas oleitrophica

Class: Amino-acid biosynthesis. Proteins placed by automatic annotation (unreviewed entries).

Sub-pathway: L-serine from 3-phospho-D-glycerate
Step 1 of 3: phosphoglycerate dehydrogenase (EC 1.1.1.95); 2-oxoglutarate reductase (EC 1.1.1.399). Genes: DNL40_03465 (A0A2W5WVD8)
  (2R)-3-phosphoglycerate + NAD(+) = 3-phosphooxypyruvate + NADH + H(+) [RHEA:12641]
  (R)-2-hydroxyglutarate + NAD(+) = 2-oxoglutarate + NADH + H(+) [RHEA:49612]
Step 2 of 3: phosphoserine transaminase (EC 2.6.1.52). Genes: DNL40_04350 (A0A2W5WSR7)
  O-phospho-L-serine + 2-oxoglutarate = 3-phosphooxypyruvate + L-glutamate [RHEA:14329]
  4-(phosphooxy)-L-threonine + 2-oxoglutarate = (R)-3-hydroxy-2-oxo-4-phosphooxybutanoate + L-glutamate [RHEA:16573]
Step 3 of 3: phosphoserine phosphatase (EC 3.1.3.3). Genes: serB (DNL40_11590, A0A2W5XRY6)
  O-phospho-D-serine + H2O = D-serine + phosphate [RHEA:24873]
  O-phospho-L-serine + H2O = L-serine + phosphate [RHEA:21208]
